Peroxisome - Providencia zhejiangensis
KEGG pathway pzn04146
Organism: Providencia zhejiangensis (Prokaryotes > Bacteria > Enterobacteria > Providencia)
Projected from a reference pathway through KEGG orthologs, so not all of it need apply to this organism.
Only part of this genome's gene assignments is listed here.
Class: Cellular Processes > Transport and catabolism

Peroxisomes are essential organelles that play a key role in redox signalling and lipid homeostasis. They contribute to many crucial metabolic processes such as fatty acid oxidation, biosynthesis of ether lipids and free radical detoxification. The biogenesis of peroxisomes starts with the early peroxins PEX3, PEX16 and PEX19 and proceeds via several steps. The import of membrane proteins into peroxisomes needs PEX19 for recognition, targeting and insertion via docking at PEX3. Matrix proteins in the cytosol are recognized by peroxisomal targeting signals (PTS) and transported to the docking complex at the peroxisomal membrane. Peroxisomes' deficiencies lead to severe and often fatal inherited peroxisomal disorders (PD). PDs are usually classified in two groups. The first group is disorders of peroxisome biogenesis which include Zellweger syndrome, and the second group is single peroxisomal enzyme deficiencies.

## Genes
* icd (ACE2AM_08835): isocitrate dehydrogenase [K00031; EC 1.1.1.42]
* nudC (ACE2AM_01845): NAD+ diphosphatase [K03426; EC 3.6.1.22]
* sodA (ACE2AM_00300): superoxide dismutase, Fe-Mn family [K04564; EC 1.15.1.1]
* sodB (ACE2AM_11525): superoxide dismutase, Fe-Mn family [K04564; EC 1.15.1.1]
* sodC (ACE2AM_09745): superoxide dismutase, Cu-Zn family [K04565; EC 1.15.1.1]
